D-myo-inositol (1,4,5)-trisphosphate biosynthesis

Organism: Zea mays CML322
Source: MaizeGDB_E2P2_CML322 E2P2 pathway table (computationally predicted pathway/genome database)

Reactions in order:
1. a CDP-diacylglycerol + myo-inositol => a 1-phosphatidyl-1D-myo-inositol + CMP + H+ (EC 2.7.8.11; 2.7.8.11-RXN)
   enzyme: CDP-diacylglycerol--inositol 3-phosphatidyltransferase, encoded by Zm00025ab285670, Zm00025ab404800
2. a 1-phosphatidyl-1D-myo-inositol + ATP => a 1-phosphatidyl-1D-myo-inositol 4-phosphate + ADP + H+ (EC 2.7.1.67; 1-PHOSPHATIDYLINOSITOL-KINASE-RXN)
   enzyme: 1-phosphatidylinositol 4-kinase, encoded by Zm00025ab028240, Zm00025ab049900, Zm00025ab049910, Zm00025ab057370, Zm00025ab060790, Zm00025ab060800, Zm00025ab104640, Zm00025ab132450, Zm00025ab175000, Zm00025ab224540, Zm00025ab259890, Zm00025ab259900, Zm00025ab263840, Zm00025ab263850, Zm00025ab289300, Zm00025ab328050, Zm00025ab345470, Zm00025ab357890, Zm00025ab364830, Zm00025ab395170, Zm00025ab397030, Zm00025ab398900, Zm00025ab398910, Zm00025ab400340, Zm00025ab400350, Zm00025ab450610
3. a 1-phosphatidyl-1D-myo-inositol 4-phosphate + ATP => a 1-phosphatidyl-1D-myo-inositol 4,5-bisphosphate + ADP + H+ (EC 2.7.1.68; 2.7.1.68-RXN)
   enzyme: 1-phosphatidylinositol-4-phosphate 5-kinase, encoded by Zm00025ab012160, Zm00025ab018380, Zm00025ab018390, Zm00025ab024850, Zm00025ab039270, Zm00025ab046190, Zm00025ab055810, Zm00025ab056030, Zm00025ab059570, Zm00025ab094350, Zm00025ab096290, Zm00025ab103540, Zm00025ab114270, Zm00025ab129590, Zm00025ab146940, Zm00025ab182780, Zm00025ab224820, Zm00025ab229200, Zm00025ab237990, Zm00025ab254510, Zm00025ab326850, Zm00025ab332770, Zm00025ab342170, Zm00025ab347650, Zm00025ab405730, Zm00025ab409620
4. a 1-phosphatidyl-1D-myo-inositol 5-phosphate + ATP => a 1-phosphatidyl-1D-myo-inositol 4,5-bisphosphate + ADP + H+ (EC 2.7.1.149; 2.7.1.149-RXN)
   no enzyme is linked to this step in the database
5. a 1-phosphatidyl-1D-myo-inositol 4,5-bisphosphate + H2O => a 1,2-diacyl-sn-glycerol + D-myo-inositol (1,4,5)-trisphosphate + H+ (EC 3.1.4.11; 3.1.4.11-RXN)
   enzyme: phosphoinositide phospholipase C, encoded by Zm00025ab014290, Zm00025ab115470, Zm00025ab237900, Zm00025ab237950, Zm00025ab409480
   follows step 3

Genes (59): Zm00025ab285670, Zm00025ab404800, Zm00025ab028240, Zm00025ab049900, Zm00025ab049910, Zm00025ab057370, Zm00025ab060790, Zm00025ab060800, Zm00025ab104640, Zm00025ab132450, Zm00025ab175000, Zm00025ab224540, Zm00025ab259890, Zm00025ab259900, Zm00025ab263840, Zm00025ab263850, Zm00025ab289300, Zm00025ab328050, Zm00025ab345470, Zm00025ab357890, Zm00025ab364830, Zm00025ab395170, Zm00025ab397030, Zm00025ab398900, Zm00025ab398910, Zm00025ab400340, Zm00025ab400350, Zm00025ab450610, Zm00025ab012160, Zm00025ab018380, Zm00025ab018390, Zm00025ab024850, Zm00025ab039270, Zm00025ab046190, Zm00025ab055810, Zm00025ab056030, Zm00025ab059570, Zm00025ab094350, Zm00025ab096290, Zm00025ab103540, Zm00025ab114270, Zm00025ab129590, Zm00025ab146940, Zm00025ab182780, Zm00025ab224820, Zm00025ab229200, Zm00025ab237990, Zm00025ab254510, Zm00025ab326850, Zm00025ab332770, Zm00025ab342170, Zm00025ab347650, Zm00025ab405730, Zm00025ab409620, Zm00025ab014290, Zm00025ab115470, Zm00025ab237900, Zm00025ab237950, Zm00025ab409480

Identifier: PWY-6351
Synonyms: IP3 biosynthesis
Pathway class: Cyclitol Biosynthesis
Linked pathways: D-myo-inositol (1,4,5)-trisphosphate -> D-myo-inositol (1,3,4)-trisphosphate biosynthesis; myo-inositol -> myo-inositol biosynthesis
Evidence in the reference record: computational

Summary (from the reference record of this pathway):
General Background myo-Inositol-containing phospholipids play an important role in the control of cellular functions within eukaryotic cells, being part of the intracellular signal transductions pathways from various regulators, including hormones, neurotransmitters, growth factors, and serum [PMID 164246]. When these regulators interact with their receptors in cell membranes, they induce the hydrolysis of certain phosphoinositides to produce second messenger molecules. A particularly important reaction is the cleavage of 1-phosphatidyl-1D-myo-inositol 4,5-bisphosphate, which produces two important secondary messaengers. One of the cleavage products, D-myo-inositol (1,4,5)-trisphosphate, mobilizes Ca2+ ions from intracellular vesicular stores [PMID 6605482, 6146314] while the other product, 1,2-diacyl-sn-glycerol, activates protein kinase C [PMID 438153, 6232463], resulting in a variety of biochemical and pharmacological responses. The second messengers derived from inositol phospholipids are crucial for initiation of cellular activation, proliferation, differentiation and apoptosis. Variability in the sensitivity of individual receptors to D-myo-inositol (1,4,5)-trisphosphate is a key factor that determines whether transient fluxes of Ca2+ release are destined to remain a localized phenomenon, or instead are recruited to produce calcium waves that sweep across the cell. About This Pathway Phosphatidylinositol is synthesized from CDP-diacylglycerol and myo-inositol by phosphatidylinositol synthase. This compound can be phosphorylated by several kinases. In this pathway, it is converted by phosphatidylinositol 4-kinase enzymes to phosphatidylinositol 4-phosphate, which is phosphorylated again by phosphatidylinositol-4-phosphate 5-kinases to form phosphatidylinositol 4,5-bisphosphate. Even though it has been shown that phosphatidylinositol 4,5-bisphosphate is also synthesized from phosphatidylinositol 5-phosphate [PMID 9367159], it is generally accepted that the majority of the phosphatidylinositol 4,5-bisphosphate in mammalian cells comes from phosphatidylinositol 4-phosphate phosphorylation [PMID 12897244]. The last step in this pathway, which is the most important, is catalyzed by phospholipase C enzymes. These enzymes, acting in response to receptor activation, cleave phosphatidylinositol-4,5-bisphosphate to 1,2-diacylglycerol (DAG) and D-myo-inositol (1,4,5)-trisphosphate (IP3). This signal transduction pathway is common to all eukaryotes, and these enzymes are found from yeast to mammals [PMID 4301226]. However, while yeast only have one or two isoform for each enzyme, mammals have very many isoforms (not all of which are presented here) that are expressed in different tissues and under different circumstances. The presence of so many isoforms enables the transducton of multiple signals without interference in complex networks of signaling cascades that are not yet well understood [PMID 18341203]. For example, humans have at least four isoforms of phosphatidylinositol 4-kinase, four isoforms of phosphatidylinositol-4-phosphate 5-kinase, and eleven isoforms of phospholipase C enzymes that belong to at least six distinct classes [PMID 11395409, 12117804, 17895620].
